Organism: Oryza brachyantha
Source: MapMan bin assignment (PLAZA 5.0)

Dehydrogenase (4):
LOC102704841, OB03G44050, LOC102713712, LOC102708051

MapMan bin: Nutrient uptake > nitrogen assimilation > glutamate deamination
Identifier: 25.1.5
Parent bin: Nutrient uptake > nitrogen assimilation
Child terms with annotated genes: Nutrient uptake > nitrogen assimilation > glutamate deamination > glutamate dehydrogenase (4)
